# Cationic antimicrobial peptide (CAMP) resistance - Streptomyces chartreusis
KEGG pathway scha01503
Organism: Streptomyces chartreusis (Prokaryotes > Bacteria > Actinomycetota > Streptomyces)
The steps and any description are KEGG's general ones. This genome's genes are matched to them by orthology.
Class: Human Diseases > Drug resistance: antimicrobial

[Interactions and regulation (reference wiring, genes placed by orthology)]
  CP983_39040 [prtC] inhibits LL-37.

[Genes]
  CP983_39040: hypothetical protein [K01406; EC 3.4.24.40]
  CP983_30560: N-acetylmuramoyl-L-alanine amidase [K01448; EC 3.5.1.28]
  CP983_21420: peptidylprolyl isomerase [K03767; EC 5.2.1.8]
